A KEGG organism pathway
Organism: Alkalimarinus alittae (Prokaryotes > Bacteria > other Gammaproteobacteria > Alkalimarinus)
The steps and any description are KEGG's general ones. This genome's genes are matched to them by orthology.

Reactions:
* L-Selenocysteine => L-Alanine + Hydrogen selenide. L-Selenocysteine + Reduced acceptor <=> Hydrogen selenide + L-Alanine + Acceptor (R03599, EC 4.4.1.16). Catalysed by cysteine desulfurase / selenocysteine lyase: NKI27_15455.
* Hydrogen selenide => Selenophosphoric acid. ATP + Hydrogen selenide + H2O <=> AMP + Selenophosphoric acid + Orthophosphate (R03595, EC 2.7.9.3). Catalysed by selenide, water dikinase: selD (NKI27_12095).
* Selenate => Adenylyl selenate. ATP + Selenate <=> Diphosphate + Adenylyl selenate (R04929, EC 2.7.7.4). Catalysed by sulfate adenylyltransferase subunit 1: cysN (NKI27_05050); sulfate adenylyltransferase subunit 2: cysD (NKI27_05055).
* Selenohomocysteine => L-Selenomethionine. Selenohomocysteine + 5-Methyltetrahydropteroyltri-L-glutamate <=> L-Selenomethionine + Tetrahydropteroyltri-L-glutamate (R09365, EC 2.1.1.13, 2.1.1.14). Catalysed by 5-methyltetrahydrofolate--homocysteine methyltransferase: metH (NKI27_09190); 5-methyltetrahydropteroyltriglutamate--homocysteine methyltransferase: metE (NKI27_00475).
* L-Selenomethionine => Selenomethionyl-tRNA(Met). ATP + L-Selenomethionine + tRNA(Met) <=> AMP + Diphosphate + Selenomethionyl-tRNA(Met) (R04773, EC 6.1.1.10). Catalysed by methionyl-tRNA synthetase: metG (NKI27_06425).
* Selenite => Hydrogen selenide. Hydrogen selenide + 3 NADP+ + 3 H2O <=> Selenite + 3 NADPH + 5 H+ (R03596, EC 1.8.1.9). Catalysed by thioredoxin reductase (NADPH): trxB (NKI27_09470).
* Methylselenic acid => Methaneselenol. 2 NADPH + 2 H+ + Methylselenic acid <=> 2 NADP+ + 2 H2O + Methaneselenol (R09372, EC 1.8.1.9). Catalysed by thioredoxin reductase (NADPH): trxB.

The pathway described above: Selenocompound metabolism - Alkalimarinus alittae
KEGG pathway alkm00450
Class: Metabolism > Metabolism of other amino acids
